RNA biosynthesis > transcriptional regulation > transcription factor (PLATZ)
Beta vulgaris subsp. vulgaris, MapMan bin assignment (MapMan store resource 534)

Identifier: 15.5.40
Parent bin: RNA biosynthesis > transcriptional regulation

Genes assigned to this bin (8):
bv2_030150_hwyn, bv5_125710_fatq, bv8_192870_sxer, bv7_161290_sfjr, bv5_097860_djks, bv_004320_zkch, bv3_049560_wxhc, bv1_001420_jfuq
